Phosphatidylglycerol biosynthesis in Streptococcus halitosis

Class: Phospholipid metabolism. Proteins placed by automatic annotation (unreviewed entries).

Sub-pathway: phosphatidylglycerol from CDP-diacylglycerol
Step 1 of 2: CDP-diacylglycerol--glycerol-3-phosphate 1-phosphatidyltransferase (EC 2.7.8.5). Genes: pgsA (DB729_003430, A0A426FXG7)
  a CDP-1,2-diacyl-sn-glycerol + sn-glycerol 3-phosphate = a 1,2-diacyl-sn-glycero-3-phospho-(1'-sn-glycero-3'-phosphate) + CMP + H(+) [RHEA:12593]
